Pathway: Terpenoid backbone biosynthesis - Henckelia pumila
KEGG pathway hpum00900
Organism: Henckelia pumila (Eukaryotes > Plants > Eudicots > African violet family)
Genes are placed on KEGG's reference pathway by orthology. The organism may not use every step.
Only part of this genome's gene assignments is listed here.
Class: Metabolism > Metabolism of terpenoids and polyketides

Terpenoids, also known as isoprenoids, are a large class of natural products consisting of isoprene (C5) units. There are two biosynthetic pathways, the mevalonate pathway and the non-mevalonate pathway or the MEP/DOXP pathway, for the terpenoid building blocks: isopentenyl diphosphate (IPP) and dimethylallyl diphosphate (DMAPP). The action of prenyltransferases then generates higher-order building blocks: geranyl diphosphate (GPP), farsenyl diphosphate (FPP), and geranylgeranyl diphosphate (GGPP), which are the precursors of monoterpenoids (C10), sesquiterpenoids (C15), and diterpenoids (C20), respectively. Condensation of these building blocks gives rise to the precursors of sterols (C30) and carotenoids (C40). The MEP/DOXP pathway is absent in higher animals and fungi, but in green plants the MEP/DOXP and mevalonate pathways co-exist in separate cellular compartments. The MEP/DOXP pathway, operating in the plastids, is responsible for the formation of essential oil monoterpenes and linalyl acetate, some sesquiterpenes, diterpenes, and carotenoids and phytol. The mevalonate pathway, operating in the cytosol, gives rise to triterpenes, sterols, and most sesquiterpenes.

C5 isoprenoid biosynthesis, mevalonate pathway (module M00095, complete in this genome)
Step 1: Acetyl-CoA <=> Acetoacetyl-CoA. 2 Acetyl-CoA <=> CoA + Acetoacetyl-CoA (R00238, EC 2.3.1.9). Catalysed by acetyl-CoA C-acetyltransferase: 140859838.
Step 2: Acetoacetyl-CoA + Acetyl-CoA => (S)-3-Hydroxy-3-methylglutaryl-CoA. (S)-3-Hydroxy-3-methylglutaryl-CoA + CoA <=> Acetyl-CoA + H2O + Acetoacetyl-CoA (R01978, EC 2.3.3.10). Catalysed by hydroxymethylglutaryl-CoA synthase: 140875848.
Step 3: (S)-3-Hydroxy-3-methylglutaryl-CoA => (R)-Mevalonate. Reaction R02082.
Step 4: (R)-Mevalonate => (R)-5-Phosphomevalonate. ATP + (R)-Mevalonate <=> ADP + (R)-5-Phosphomevalonate (R02245, EC 2.7.1.36). Catalysed by mevalonate kinase: 140866799.
Step 5: (R)-5-Phosphomevalonate => (R)-5-Diphosphomevalonate. ATP + (R)-5-Phosphomevalonate <=> ADP + (R)-5-Diphosphomevalonate (R03245, EC 2.7.4.2). Catalysed by phosphomevalonate kinase: 140863380.
Step 6: (R)-5-Diphosphomevalonate => Isopentenyl diphosphate. ATP + (R)-5-Diphosphomevalonate <=> ADP + Orthophosphate + Isopentenyl diphosphate + CO2 (R01121, EC 4.1.1.33). Catalysed by diphosphomevalonate decarboxylase: 140860170.
Step 7: Isopentenyl diphosphate <=> Dimethylallyl diphosphate (R01123, EC 5.3.3.2). Catalysed by isopentenyl-diphosphate Delta-isomerase: 140863757.

C5 isoprenoid biosynthesis, non-mevalonate pathway (module M00096, partly present)
Step 1: D-Glyceraldehyde 3-phosphate + Pyruvate <=> 1-Deoxy-D-xylulose 5-phosphate. Pyruvate + D-Glyceraldehyde 3-phosphate <=> 1-Deoxy-D-xylulose 5-phosphate + CO2 (R05636, EC 2.2.1.7). Catalysed by 1-deoxy-D-xylulose-5-phosphate synthase: 140871348, 140894536.
Step 2: 1-Deoxy-D-xylulose 5-phosphate => 2-C-Methyl-D-erythritol 4-phosphate. 2-C-Methyl-D-erythritol 4-phosphate + NADP+ <=> 1-Deoxy-D-xylulose 5-phosphate + NADPH + H+ (R05688, EC 1.1.1.267). Catalysed by 1-deoxy-D-xylulose-5-phosphate reductoisomerase: 140880550.
Step 3: 2-C-Methyl-D-erythritol 4-phosphate => 4-(Cytidine 5'-diphospho)-2-C-methyl-D-erythritol. Reaction R05633.
Step 4: 4-(Cytidine 5'-diphospho)-2-C-methyl-D-erythritol => 2-Phospho-4-(cytidine 5'-diphospho)-2-C-methyl-D-erythritol. 4-(Cytidine 5'-diphospho)-2-C-methyl-D-erythritol + ATP <=> 2-Phospho-4-(cytidine 5'-diphospho)-2-C-methyl-D-erythritol + ADP (R05634, EC 2.7.1.148). Catalysed by 4-diphosphocytidyl-2-C-methyl-D-erythritol kinase: 140882978.
Step 5: 2-Phospho-4-(cytidine 5'-diphospho)-2-C-methyl-D-erythritol => 2-C-Methyl-D-erythritol 2,4-cyclodiphosphate. Reaction R05637.
Step 6: 2-C-Methyl-D-erythritol 2,4-cyclodiphosphate => 1-Hydroxy-2-methyl-2-butenyl 4-diphosphate. Reaction R08689 or R10859.
Step 7: 1-Hydroxy-2-methyl-2-butenyl 4-diphosphate => Isopentenyl diphosphate. Reaction R05884.
Step 8: Isopentenyl diphosphate <=> Dimethylallyl diphosphate. Reaction R01123 (140863757), as in step 7 of module M00095.

Further reactions
Dimethylallyl diphosphate + Isopentenyl diphosphate => Geranyl diphosphate. Dimethylallyl diphosphate + Isopentenyl diphosphate <=> Diphosphate + Geranyl diphosphate (R01658, EC 2.5.1.1). Catalysed by geranyl diphosphate synthase: 140890038.
trans,trans-Farnesyl diphosphate => ditrans,polycis-Polyprenyl diphosphate. trans,trans-Farnesyl diphosphate + n Isopentenyl diphosphate <=> ditrans,polycis-Polyprenyl diphosphate + n Diphosphate (R05556, EC 2.5.1.87). Catalysed by ditrans,polycis-polyprenyl diphosphate synthase: 140891349.
trans,trans-Farnesyl diphosphate => S-Farnesyl protein. trans,trans-Farnesyl diphosphate + Protein-cysteine <=> S-Farnesyl protein + Diphosphate (R09844, EC 2.5.1.58). Catalysed by protein farnesyltransferase subunit beta: 140881219.
S-Farnesyl protein => Protein C-terminal S-farnesyl-L-cysteine. S-Farnesyl protein + H2O <=> Protein C-terminal S-farnesyl-L-cysteine + Peptide (R09845, EC 3.4.24.84). Catalysed by STE24 endopeptidase: 140879974; intramembrane prenyl-peptidase: 140891302.
Protein C-terminal S-farnesyl-L-cysteine => Protein C-terminal S-farnesyl-L-cysteine methyl ester. S-Adenosyl-L-methionine + Protein C-terminal S-farnesyl-L-cysteine <=> S-Adenosyl-L-homocysteine + Protein C-terminal S-farnesyl-L-cysteine methyl ester (R04496, EC 2.1.1.100). Catalysed by protein-S-isoprenylcysteine O-methyltransferase: 140875266.
Farnesylcysteine => 2-trans,6-trans-Farnesal. Farnesylcysteine + Oxygen + H2O <=> 2-trans,6-trans-Farnesal + L-Cysteine + Hydrogen peroxide (R09562, EC 1.8.3.5, 1.8.3.6). Catalysed by prenylcysteine oxidase / farnesylcysteine lyase: 140891549.
(2E,6E)-Farnesol <=> 2-trans,6-trans-Farnesal. (2E,6E)-Farnesol + NAD+ <=> 2-trans,6-trans-Farnesal + NADH + H+ (R10412, EC 1.1.1.354). Catalysed by NAD+-dependent farnesol dehydrogenase: 140883651.

Modules complete in this genome
C10-C20 isoprenoid biosynthesis, plants (M00366)
C5 isoprenoid biosynthesis, mevalonate pathway (M00095)
